A KEGG organism pathway
Organism: Paraclostridium sordellii (Prokaryotes > Bacteria > Clostridia > Paraclostridium)
The steps and any description are KEGG's general ones. This genome's genes are matched to them by orthology.
Only part of this genome's gene assignments is listed here.

Genes
- RSJ16_09720: hypothetical protein [K01779; EC 5.1.1.13]

The pathway described above: Nonribosomal peptide structures - Paraclostridium sordellii
KEGG pathway psor01054
Class: Metabolism > Metabolism of terpenoids and polyketides
